ZBTB33: predicted functional interactions
Reactome functional interaction network. Organism: Homo sapiens.

ZBTB33 has a predicted functional interaction (classifier score) with CBFA2T3 (0.91), CIC (0.93), CUL3 (0.89), DEDD2 (0.88), FOXG1 (0.91), FOXP3 (0.91), FOXQ1 (0.91), GATAD2B (0.91), KDM1A (0.91), KLF16 (0.91), ORC2 (0.89), PCGF6 (0.91), ZBTB18 (0.89).